# Nitrogen metabolism - Nocardioides dongxiaopingii
KEGG pathway noo00910
Organism: Nocardioides dongxiaopingii (Prokaryotes > Bacteria > Actinomycetota > Nocardioides)
Derived from the reference map by orthology, which does not show that the pathway is active here.
Class: Metabolism > Energy metabolism

Assimilatory nitrate reduction, nitrate => ammonia (module M00531, partly present)
(1) Nitrate <=> Nitrite. Nitrite + Acceptor + H2O <=> Nitrate + Reduced acceptor (R00798, EC 1.7.99.-). Catalysed by assimilatory nitrate reductase electron transfer subunit: FE634_01970; assimilatory nitrate reductase catalytic subunit: FE634_01965.
(2) Nitrite => Ammonia. Ammonia + 3 NAD+ + 2 H2O <=> Nitrite + 3 NADH + 3 H+ (R00787, EC 1.7.1.15). Catalysed by nitrite reductase (NADH) large subunit: nirB (FE634_01975); nitrite reductase (NADH) small subunit: nirD (FE634_01980), nirD (FE634_17790).

Further reactions
  Ammonia => L-Glutamine. ATP + L-Glutamate + Ammonia <=> ADP + Orthophosphate + L-Glutamine (R00253, EC 6.3.1.2). Catalysed by glutamine synthetase: FE634_10140, glnA (FE634_13065), FE634_13270, FE634_13295.
  L-Glutamate <=> Ammonia. L-Glutamate + NAD+ + H2O <=> 2-Oxoglutarate + Ammonia + NADH + H+ (R00243, EC 1.4.1.2). Catalysed by glutamate dehydrogenase: FE634_04505.
  L-Glutamate <=> Ammonia. L-Glutamate + NADP+ + H2O <=> 2-Oxoglutarate + Ammonia + NADPH + H+ (R00248, EC 1.4.1.13). Catalysed by glutamate synthase (NADPH) large chain: gltB (FE634_08625); glutamate synthase (NADPH) small chain: FE634_08630.
  L-Glutamine => L-Glutamate. 2 L-Glutamate + NADP+ <=> L-Glutamine + 2-Oxoglutarate + NADPH + H+ (R00114, EC 1.4.1.13). Catalysed by glutamate synthase (NADPH) large chain: gltB; glutamate synthase (NADPH) small chain: FE634_08630.
  CO2 => HCO3-. HCO3- + H+ <=> CO2 + H2O (R10092, EC 4.2.1.1). Catalysed by carbonic anhydrase: FE634_08985.

Other genes on the map
  FE634_01960: MFS transporter [K02575]
